Organism: Setaria italica
Source: MapMan bin assignment (PLAZA 5.0)

Genes assigned to this bin (1):
- Seita.3G183900

MapMan bin: Protein homeostasis > ubiquitin-proteasome system > ubiquitin-fold protein deconjugation > ubiquitin deconjugation > UBP deubiquitinase activities > deubiquitinase (UBP25)
Identifier: 19.2.3.1.1.10
Parent bin: Protein homeostasis > ubiquitin-proteasome system > ubiquitin-fold protein deconjugation > ubiquitin deconjugation > UBP deubiquitinase activities
